Organism: Erigeron canadensis
Source: MapMan bin assignment (PLAZA 5.0)

Genes assigned to this bin (1):
- ECA247G2569

MapMan bin: Protein homeostasis > ubiquitin-proteasome system > membrane-associated protein degradation > chloroplast-associated protein degradation (CHLORAD) > E3 ubiquitin protein ligase (SP1)
Identifier: 19.2.4.3.1
Parent bin: Protein homeostasis > ubiquitin-proteasome system > membrane-associated protein degradation > chloroplast-associated protein degradation (CHLORAD)
